Urate degradation in Nakamurella flava

Class: Purine metabolism. Proteins placed by automatic annotation (unreviewed entries).

Sub-pathway: (S)-allantoin from urate
Step 1 of 3: factor independent urate hydroxylase (EC 1.7.3.3). Genes: pucL (FDO65_18315, A0A4U6QA90), pucL (FDO65_02680, A0A4U6QK46)
  urate + O2 + H2O = 5-hydroxyisourate + H2O2 [RHEA:21368]

Not placed at a step:
Other members. Genes: uraD (FDO65_15260, A0A4U6QFQ8)
